Molybdopterin biosynthesis in Anaerocolumna cellulosilytica SN021

Genome GCF_014218335.1 (Clostridia); 6 of 12 orthologous groups present.

- ModA, ABC-type molybdate transport system, periplasmic component (COG0725): acsn021_RS13655 (WP_184095769.1, 288 aa)
- ModB, ABC-type molybdate transport system, permease component (COG4149): acsn021_RS13650 (WP_243167988.1, 229 aa)
- MoaA, GTP 3',8-cyclase MoaA (COG2896; EC 4.1.99.22): acsn021_RS10315 (WP_184089970.1, 327 aa)
- MoaC, Molybdenum cofactor biosynthesis enzyme MoaC (COG0315; EC 4.6.1.17): acsn021_RS10310 (WP_184089973.1, 166 aa)
- MoeA, Molybdopterin Mo-transferase (COG0303; EC 2.10.1.1): acsn021_RS20305 (WP_184096039.1, 338 aa)
- MoaB, Molybdopterin adenylyltransferase MoaB/MogA (COG0521; EC 2.7.7.75): acsn021_RS10325 (WP_184089966.1, 165 aa)
Not found in this genome: ModC (COG4148), MoaE (COG0314), MoaD (COG1977), MobA (COG0746), MobB (COG1763), ThiF (COG0476)
